MapMan bin: Chromatin organisation > post-translational histone modification > histone acetylation > NuA4 histone acetyltransferase complex > module shared with NuA4/SWR1 complexes
Species: Malus domestica
Database: MapMan bin assignment (PLAZA 5.0)
Identifier: 12.3.1.1.5
Parent bin: Chromatin organisation > post-translational histone modification > histone acetylation > NuA4 histone acetyltransferase complex
Child terms with annotated genes: Chromatin organisation > post-translational histone modification > histone acetylation > NuA4 histone acetyltransferase complex > module shared with NuA4/SWR1 complexes > component ARP4 (2); Chromatin organisation > post-translational histone modification > histone acetylation > NuA4 histone acetyltransferase complex > module shared with NuA4/SWR1 complexes > component YAF9 (4); Chromatin organisation > post-translational histone modification > histone acetylation > NuA4 histone acetyltransferase complex > module shared with NuA4/SWR1 complexes > recruitment factor component SWC4 (2)

Chromatin organisation > post-translational histone modification > histone acetylation > NuA4 histone acetyltransferase complex > module shared with NuA4/SWR1 complexes > component ARP4 (2):
- MD11G1273400
- MD03G1252000

Chromatin organisation > post-translational histone modification > histone acetylation > NuA4 histone acetyltransferase complex > module shared with NuA4/SWR1 complexes > component YAF9 (4):
MD02G1133500, MD02G1133700, MD10G1061200, MD15G1246700

Chromatin organisation > post-translational histone modification > histone acetylation > NuA4 histone acetyltransferase complex > module shared with NuA4/SWR1 complexes > recruitment factor component SWC4 (2):
MD01G1004200, MD15G1342700
